Organism: Vreelandella salicampi. Proteins placed by automatic annotation (unreviewed entries).

Sub-pathway: GMP from XMP (L-Gln route)
Step 1 of 1: GMP synthase (glutamine-hydrolyzing) (EC 6.3.5.2). Genes: guaA (HZS81_12385, A0A7Z0RVB4)
  XMP + L-glutamine + ATP + H2O = GMP + L-glutamate + AMP + diphosphate + 2 H(+) [RHEA:11680]

Pathway: GMP biosynthesis (purine metabolism) in Vreelandella salicampi.
